Organism: Lactuca sativa
Source: MapMan bin assignment (PLAZA 5.0)

Genes assigned to this bin (1):
- Lsat_1_v5_gn_9_30741

MapMan bin: Protein biosynthesis > organelle machinery > mitochondrial ribosome > mitochondrial ribosome-associated proteins > ribosome biogenesis GTPase (SIN2)
Identifier: 17.7.1.3.3
Parent bin: Protein biosynthesis > organelle machinery > mitochondrial ribosome > mitochondrial ribosome-associated proteins
